Cholesterol metabolism in Edolisoma coerulescens

Class: Steroid metabolism. Proteins placed by automatic annotation (unreviewed entries).

Member: glucosylceramidase (EC 3.2.1.45); galactosylceramidase (EC 3.2.1.46). Genes: Gba_2 (EDOCOE_R03672, A0A7K9NVK4)
  a beta-D-glucosyl-(1<->1')-N-acylsphing-4-enine + H2O = an N-acylsphing-4-enine + D-glucose [RHEA:13269]
  a beta-D-galactosyl-(1<->1')-N-acylsphing-4-enine + H2O = D-galactose + an N-acylsphing-4-enine [RHEA:14297]
  a beta-D-glucosyl-(1<->1')-N-acylsphing-4-enine + cholesterol = cholesteryl 3-beta-D-glucoside + an N-acylsphing-4-enine [RHEA:58264]
  cholesteryl 3-beta-D-glucoside + H2O = cholesterol + D-glucose [RHEA:11956]
  1-(beta-D-galactosyl)-N-dodecanoylsphing-4-enine + cholesterol = cholesteryl 3-beta-D-galactoside + N-dodecanoylsphing-4-enine [RHEA:70255]
  beta-D-glucosyl-N-(9Z-octadecenoyl)-sphing-4E-enine + cholesterol = N-(9Z-octadecenoyl)-sphing-4-enine + cholesteryl 3-beta-D-glucoside [RHEA:58324]
  a beta-D-galactosyl-(1<->1')-N-acylsphing-4-enine + cholesterol = cholesteryl 3-beta-D-galactoside + an N-acylsphing-4-enine [RHEA:70235]
  a beta-D-xylosyl-(1<->1')-N-acylsphing-4-enine + cholesterol = cholesteryl 3-beta-D-xyloside + an N-acylsphing-4-enine [RHEA:70239]
  beta-D-glucosyl-N-dodecanoylsphing-4-enine + cholesterol = N-dodecanoylsphing-4-enine + cholesteryl 3-beta-D-glucoside [RHEA:70307]
  beta-D-glucosyl-N-octanoylsphing-4E-enine + cholesterol = N-octanoylsphing-4-enine + cholesteryl 3-beta-D-glucoside [RHEA:70303]
  beta-D-glucosyl-(1<->1')-N-(15Z-tetracosenoyl)-sphing-4-enine + cholesterol = N-(15Z-tetracosenoyl)-sphing-4-enine + cholesteryl 3-beta-D-glucoside [RHEA:70315]
  beta-D-xylosyl-(1<->1')-N-(9Z-octadecenoyl)-sphing-4-enine + cholesterol = cholesteryl 3-beta-D-xyloside + N-(9Z-octadecenoyl)-sphing-4-enine [RHEA:70251]
  beta-D-glucosyl-(1<->1)-N-octadecanoylsphing-4-enine + cholesterol = cholesteryl 3-beta-D-glucoside + N-octadecanoylsphing-4-enine [RHEA:70311]
Member: adrenodoxin-NADP(+) reductase (EC 1.18.1.6). Genes: Fdxr (EDOCOE_R09541, A0A7K9N4P4)
  2 reduced [adrenodoxin] + NADP(+) + H(+) = 2 oxidized [adrenodoxin] + NADPH [RHEA:42312]
Member: galactosylceramidase (EC 3.2.1.46); glucosylceramidase (EC 3.2.1.45). Genes: Gba_0 (EDOCOE_R03667, A0A7K9NVW3)
  a beta-D-galactosyl-(1<->1')-N-acylsphing-4-enine + cholesterol = cholesteryl 3-beta-D-galactoside + an N-acylsphing-4-enine [RHEA:70235]
  a beta-D-galactosyl-(1<->1')-N-acylsphing-4-enine + H2O = D-galactose + an N-acylsphing-4-enine [RHEA:14297]
  1-(beta-D-galactosyl)-N-dodecanoylsphing-4-enine + cholesterol = cholesteryl 3-beta-D-galactoside + N-dodecanoylsphing-4-enine [RHEA:70255]
  beta-D-glucosyl-N-(9Z-octadecenoyl)-sphing-4E-enine + cholesterol = N-(9Z-octadecenoyl)-sphing-4-enine + cholesteryl 3-beta-D-glucoside [RHEA:58324]
  a beta-D-glucosyl-(1<->1')-N-acylsphing-4-enine + cholesterol = cholesteryl 3-beta-D-glucoside + an N-acylsphing-4-enine [RHEA:58264]
  a beta-D-glucosyl-(1<->1')-N-acylsphing-4-enine + H2O = an N-acylsphing-4-enine + D-glucose [RHEA:13269]
  cholesteryl 3-beta-D-glucoside + H2O = cholesterol + D-glucose [RHEA:11956]
  a beta-D-xylosyl-(1<->1')-N-acylsphing-4-enine + cholesterol = cholesteryl 3-beta-D-xyloside + an N-acylsphing-4-enine [RHEA:70239]
  beta-D-xylosyl-(1<->1')-N-(9Z-octadecenoyl)-sphing-4-enine + cholesterol = cholesteryl 3-beta-D-xyloside + N-(9Z-octadecenoyl)-sphing-4-enine [RHEA:70251]
  beta-D-glucosyl-(1<->1)-N-octadecanoylsphing-4-enine + cholesterol = cholesteryl 3-beta-D-glucoside + N-octadecanoylsphing-4-enine [RHEA:70311]
  beta-D-glucosyl-N-dodecanoylsphing-4-enine + cholesterol = N-dodecanoylsphing-4-enine + cholesteryl 3-beta-D-glucoside [RHEA:70307]
  beta-D-glucosyl-N-octanoylsphing-4E-enine + cholesterol = N-octanoylsphing-4-enine + cholesteryl 3-beta-D-glucoside [RHEA:70303]
  beta-D-glucosyl-(1<->1')-N-(15Z-tetracosenoyl)-sphing-4-enine + cholesterol = N-(15Z-tetracosenoyl)-sphing-4-enine + cholesteryl 3-beta-D-glucoside [RHEA:70315]
Member: glucosylceramidase (EC 3.2.1.45); galactosylceramidase (EC 3.2.1.46). Genes: Gba_3 (EDOCOE_R03673, A0A7K9NWE0)
  1-(beta-D-galactosyl)-N-dodecanoylsphing-4-enine + cholesterol = cholesteryl 3-beta-D-galactoside + N-dodecanoylsphing-4-enine [RHEA:70255]
  a beta-D-galactosyl-(1<->1')-N-acylsphing-4-enine + cholesterol = cholesteryl 3-beta-D-galactoside + an N-acylsphing-4-enine [RHEA:70235]
  beta-D-glucosyl-N-(9Z-octadecenoyl)-sphing-4E-enine + cholesterol = N-(9Z-octadecenoyl)-sphing-4-enine + cholesteryl 3-beta-D-glucoside [RHEA:58324]
  cholesteryl 3-beta-D-glucoside + H2O = cholesterol + D-glucose [RHEA:11956]
  a beta-D-glucosyl-(1<->1')-N-acylsphing-4-enine + H2O = an N-acylsphing-4-enine + D-glucose [RHEA:13269]
  a beta-D-galactosyl-(1<->1')-N-acylsphing-4-enine + H2O = D-galactose + an N-acylsphing-4-enine [RHEA:14297]
  a beta-D-glucosyl-(1<->1')-N-acylsphing-4-enine + cholesterol = cholesteryl 3-beta-D-glucoside + an N-acylsphing-4-enine [RHEA:58264]
  beta-D-xylosyl-(1<->1')-N-(9Z-octadecenoyl)-sphing-4-enine + cholesterol = cholesteryl 3-beta-D-xyloside + N-(9Z-octadecenoyl)-sphing-4-enine [RHEA:70251]
  beta-D-glucosyl-(1<->1)-N-octadecanoylsphing-4-enine + cholesterol = cholesteryl 3-beta-D-glucoside + N-octadecanoylsphing-4-enine [RHEA:70311]
  beta-D-glucosyl-N-octanoylsphing-4E-enine + cholesterol = N-octanoylsphing-4-enine + cholesteryl 3-beta-D-glucoside [RHEA:70303]
  beta-D-glucosyl-(1<->1')-N-(15Z-tetracosenoyl)-sphing-4-enine + cholesterol = N-(15Z-tetracosenoyl)-sphing-4-enine + cholesteryl 3-beta-D-glucoside [RHEA:70315]
  beta-D-glucosyl-N-dodecanoylsphing-4-enine + cholesterol = N-dodecanoylsphing-4-enine + cholesteryl 3-beta-D-glucoside [RHEA:70307]
  a beta-D-xylosyl-(1<->1')-N-acylsphing-4-enine + cholesterol = cholesteryl 3-beta-D-xyloside + an N-acylsphing-4-enine [RHEA:70239]
Member: galactosylceramidase (EC 3.2.1.46); glucosylceramidase (EC 3.2.1.45). Genes: Gba_1 (EDOCOE_R03668, A0A7K9NVK9)
  1-(beta-D-galactosyl)-N-dodecanoylsphing-4-enine + cholesterol = cholesteryl 3-beta-D-galactoside + N-dodecanoylsphing-4-enine [RHEA:70255]
  a beta-D-galactosyl-(1<->1')-N-acylsphing-4-enine + cholesterol = cholesteryl 3-beta-D-galactoside + an N-acylsphing-4-enine [RHEA:70235]
  beta-D-glucosyl-N-(9Z-octadecenoyl)-sphing-4E-enine + cholesterol = N-(9Z-octadecenoyl)-sphing-4-enine + cholesteryl 3-beta-D-glucoside [RHEA:58324]
  a beta-D-galactosyl-(1<->1')-N-acylsphing-4-enine + H2O = D-galactose + an N-acylsphing-4-enine [RHEA:14297]
  a beta-D-glucosyl-(1<->1')-N-acylsphing-4-enine + H2O = an N-acylsphing-4-enine + D-glucose [RHEA:13269]
  cholesteryl 3-beta-D-glucoside + H2O = cholesterol + D-glucose [RHEA:11956]
  a beta-D-glucosyl-(1<->1')-N-acylsphing-4-enine + cholesterol = cholesteryl 3-beta-D-glucoside + an N-acylsphing-4-enine [RHEA:58264]
  beta-D-xylosyl-(1<->1')-N-(9Z-octadecenoyl)-sphing-4-enine + cholesterol = cholesteryl 3-beta-D-xyloside + N-(9Z-octadecenoyl)-sphing-4-enine [RHEA:70251]
  beta-D-glucosyl-(1<->1)-N-octadecanoylsphing-4-enine + cholesterol = cholesteryl 3-beta-D-glucoside + N-octadecanoylsphing-4-enine [RHEA:70311]
  beta-D-glucosyl-N-octanoylsphing-4E-enine + cholesterol = N-octanoylsphing-4-enine + cholesteryl 3-beta-D-glucoside [RHEA:70303]
  beta-D-glucosyl-(1<->1')-N-(15Z-tetracosenoyl)-sphing-4-enine + cholesterol = N-(15Z-tetracosenoyl)-sphing-4-enine + cholesteryl 3-beta-D-glucoside [RHEA:70315]
  beta-D-glucosyl-N-dodecanoylsphing-4-enine + cholesterol = N-dodecanoylsphing-4-enine + cholesteryl 3-beta-D-glucoside [RHEA:70307]
  a beta-D-xylosyl-(1<->1')-N-acylsphing-4-enine + cholesterol = cholesteryl 3-beta-D-xyloside + an N-acylsphing-4-enine [RHEA:70239]
Other members. Genes: Star (EDOCOE_R09623, A0A7K9NVA8)
